MapMan bin: Solute transport > primary active transport > ABC superfamily > ABC2 family > subfamily ABCG transporter
Species: Tripterygium wilfordii
Database: MapMan bin assignment (PLAZA 5.0)
Identifier: 24.1.3.2.2
Parent bin: Solute transport > primary active transport > ABC superfamily > ABC2 family

Genes assigned to this bin (61):
TWI09G0302, TWI12G0082, TWI12G0581, TWI15G0425, TWI15G0451, TWI18G0055, TWI18G0940, TWI18G1164, TWI23G0277, TWI23G1016, TWI31G0120, TWI31G0662, TWI31G1034, TWI32G0398, TWI32G0487, TWI32G0747, TWI32G0848, TWI34G0387, TWI34G0960, TWI34G1070, TWI36G1376, TWI36G1641, TWI38G0008, TWI38G0051, TWI38G0443,
TWI38G0686, TWI39G0143, TWI39G0670, TWI39G0676, TWI39G0765, TWI53G0591, TWI53G1574, TWI53G1730, TWI53G1819, TWI53G1860, TWI53G2018, TWI56G1186, TWI59G0048, TWI59G0222, TWI59G0731, TWI60G0352, TWI63G0475, TWI63G0920, TWI74G0065, TWI74G0089, TWI74G1369, TWI74G1483, TWI74G1575, TWI75G1019, TWI75G1638,
TWI75G1751, TWI77G0901, TWI79G0543, TWI79G0564, TWI79G1012, TWI79G1071, TWI79G1487, TWI79G1656, TWI79G1678, TWI79G1754, TWI81G0286
